Reactions with no subsystem in Fibrisoma limi BUZ 3
Subsystem of EMBL GEMs Fibrisoma limi BUZ 3, a genome-scale metabolic model of Fibrisoma limi BUZ 3. It holds 20 reactions and 15 genes.

- O-Acetyl-L-serine + Thiosulfate => Acetate + S-Sulfo-L-cysteine in the cytosol. CYSS2 (EC 2.5.1.47), encoded by WP_040006502.1.
- L-Glutamate + Mercaptopyruvate => 2-Oxoglutarate + L-Cysteine in the cytosol. Cysteine transaminase irreversible (EC 2.6.1.3), encoded by WP_009281277.1.
- 0.000215957 10-Formyltetrahydrofolate + 0.497466 L-Alanine + 0.000215957 S-Adenosyl-L-methionine + 0.286451 L-Arginine + 0.233442 L-Asparagine + 0.233442 L-Aspartate + 52.4155 ATP + 0.00504062 Calcium + 0.00504062 Chloride + 0.000557809 CoA + 9.68419e-05 Co2+ + 0.129292 CTP + 0.000686609 Cu2+ + 0.0886878 L-Cysteine + 0.0253397 DATP + 0.0261638 DCTP + 0.0261638 DGTP + 0.0253397 DTTP + 0.000215957 FAD + 0.00650293 Fe2+ + 0.00756142 Fe3+ + 0.254849 L-Glutamine + 0.254849 L-Glutamate + 0.59329 Glycine + 0.208303 GTP + 47.0666 H2O + 0.0917461 L-Histidine + 0.281354 L-Isoleucine + 0.189029 Potassium + 0.436303 L-Leucine + 0.332324 L-Lysine + 0.148832 L-Methionine + 0.00840103 Magnesium + 0.000215957 5,10-Methylenetetrahydrofolate + 0.000669178 Mn2+ + 9.68419e-05 Menaquinol 8 + 0.00177318 NAD+ + 0.000432883 NADP+ + 0.179414 L-Phenylalanine + 0.214074 L-Proline + 0.000215957 Pyridoxal 5'-phosphate + 0.000215957 Riboflavin + 0.208977 L-Serine + 0.004201 Sulfate + 0.000215957 5,6,7,8-Tetrahydrofolate + 0.000215957 Thiamine diphosphate + 0.245675 L-Threonine + 0.0550478 L-Tryptophan + 0.133541 L-Tyrosine + 0.0968419 Undecaprenyl-diphospho-N-acetylmuramoyl-(N-acetylglucosamine)-L-ala-D-glu-meso-2,6-diaminopimeloyl-D-ala-D-ala + 0.139553 UTP + 0.409798 L-Valine + 0.000330231 Zinc => 52.2462 ADP + 52.2462 H+ + 52.242 Phosphate + 0.749462 Diphosphate in the cytosol. Biomass reaction, no gene assigned.
- L-Homocysteine + L-Serine => H2O + L Cystathionine in the cytosol. Cystathionine b synthase, no gene assigned.
- H2O + L Cystathionine => 2-Oxobutanoate + L-Cysteine + Ammonium in the cytosol. Cystathionine g lyase, encoded by WP_009285280.1.
- (S)-3-Hydroxydodecanoyl-CoA <=> H2O + Trans Dodec 2 enoyl CoA in the cytosol. 3 hydroxyacyl CoA dehydratase  3 hydroxydodecanoyl CoA, encoded by WP_009282834.1.
- Oxidized glutathione + 2 H2O <=> 2 Reduced glutathione + Hydrogen peroxide in the extracellular space. Glutathione peroxidase, encoded by WP_009283883.1.
- Acetoacetyl-CoA + H+ + NADH <=> NAD+ + S 3 Hydroxybutyryl CoA in the cytosol. 3 hydroxyacyl CoA dehydrogenase  acetoacetyl CoA, encoded by WP_009281146.1 or WP_009284660.1.
- S 3 Hydroxybutyryl CoA <=> Crotonoyl-CoA + H2O in the cytosol. 3 hydroxyacyl CoA dehydratase  3 hydroxybutanoyl CoA, encoded by WP_009282834.1.
- 5-Formamido-1-(5-phospho-D-ribosyl)imidazole-4-carboxamide => H2O + IMP in the cytosol. IMP cyclohydrolase (EC 3.5.4.10), encoded by WP_009285011.1.
- (S)-2-Acetolactate + H+ + NADPH => (R)-2,3-Dihydroxy-3-methylbutanoate + NADP+ in the cytosol. Acetohydroxy acid isomeroreductase (EC 1.1.1.86), no gene assigned.
- 3-Oxohexanoyl-CoA + CoA => Acetyl-CoA + Butanoyl-CoA in the cytosol. 3-ketoacyl-CoA thiolase (EC 2.3.1.9), encoded by WP_009282665.1.
- Acetoacetyl-CoA + Acetyl-CoA + H2O => CoA + H+ + Hydroxymethylglutaryl CoA in the cytosol. Hydroxymethylglutaryl CoA synthase (ir) (EC 2.3.3.10), no gene assigned.
- 2 H+ + 2 NADPH + Hydroxymethylglutaryl CoA => CoA + 2 NADP+ + R Mevalonate in the cytosol. Hydroxymethylglutaryl CoA reductase (ir) (EC 1.1.1.34), encoded by WP_009280789.1.
- CoA + NAD+ + 2R 2 Methyl 3 oxopropanoate => CO2 + NADH + Propanoyl-CoA in the cytosol. Methylmalonate semialdehyde dehydrogenase, no gene assigned.
- Nicotinate D-ribonucleotide + Diphosphate <=> H+ + Nicotinate + 5-Phospho-alpha-D-ribose 1-diphosphate in the cytosol. Nicotinate phosphoribosyltransferase, encoded by WP_009283160.1.
- 3-Phospho-D-glyceroyl phosphate + ADP <=> 3-Phospho-D-glycerate + ATP in the cytosol. Phosphoglycerate kinase, encoded by WP_009284168.1.
- 3-Phospho-D-glycerate <=> D-Glycerate 2-phosphate in the cytosol. Phosphoglycerate mutase (EC 5.4.2.12), encoded by WP_009285780.1.
- L-Glutamate + N-Succinyl-2-L-amino-6-oxoheptanedioate => 2-Oxoglutarate + N-Succinyl-LL-2,6-diaminoheptanedioate in the cytosol. Succinyldiaminopimelate transaminase (EC 2.6.1.17), encoded by WP_009280830.1.
- D-Fructose => D-Glucose in the cytosol. Xylose isomerase (EC 5.3.1.5), encoded by WP_009284593.1.